Gut microbiome atlas model msp_0820: Benzoate degradation
Organism: unclassified Lachnoclostridium (metagenomic species pangenome msp_0820)
3 reactions.
The model file names no subsystems; reactions are grouped by the subsystem or pathway that their identifiers have in BiGG, VMH, KEGG or MetaCyc, so a group may be only a fragment of its pathway.

- H2O + 2-Hydroxymuconic semialdehyde → Formate + H+ + Oxopent-4-enoate in the cytosol. 2-hydroxymuconic semi-aldehyde (EC 3.7.1.9), no gene assigned.
- H+ + 4-Carboxymuconolactone ⇌ CO2 + 3-oxoadipate-enol-lactone in the cytosol. 4-Carboxymuconolactone carboxy-lyase (EC 4.1.1.44), no gene assigned.
- NADH + H+ + 2-Oxocyclohexane-1-carbonyl-CoA → NAD + 2-Hydroxycyclohexane-1-carboxyl-CoA in the cytosol. rxn03864 (EC 1.1.1.-), no gene assigned.